Valine, leucine, and isoleucine metabolism in Fimbriiglobus ruber SP5
Subsystem of EMBL GEMs Fimbriiglobus ruber SP5, a genome-scale metabolic model of Fimbriiglobus ruber SP5. It holds 16 reactions and 13 genes.
The model file names no subsystems; reactions are grouped by the subsystem or pathway that their identifiers have in BiGG, VMH, KEGG or MetaCyc, so a group may be only a fragment of its pathway.

- H+ + 2 Pyruvate → (S)-2-Acetolactate + CO2 in the cytosol. Acetolactate synthase (EC 2.2.1.6), encoded by WP_088253671.1 and WP_088258326.1.
- (R)-2,3-Dihydroxy-3-methylbutanoate + NADP+ ⇌ (S)-2-Acetolactate + H+ + NADPH in the cytosol. Ketol-acid reductoisomerase (2,3-dihydroxy-3-methylbutanoate) (EC 1.1.1.86), no gene assigned.
- (R)-2,3-Dihydroxy-3-methylbutanoate → 3-Methyl-2-oxobutanoate + H2O in the cytosol. Dihydroxy-acid dehydratase (2,3-dihydroxy-3-methylbutanoate) (EC 4.2.1.9), encoded by WP_088252227.1 or WP_088252939.1 or WP_088259821.1.
- 3-Methyl-2-oxobutanoate + Acetyl-CoA + H2O → 3-Carboxy-3-hydroxy-4-methylpentanoate + CoA + H+ in the cytosol. 2-isopropylmalate synthase (EC 2.3.3.13), encoded by WP_088258043.1 or WP_088259292.1.
- 2-Isopropylmaleate + H2O ⇌ 3-Carboxy-3-hydroxy-4-methylpentanoate in the cytosol. 2-isopropylmalate hydratase (EC 4.2.1.33), no gene assigned.
- 2-Oxoglutarate + L-Valine ⇌ 3-Methyl-2-oxobutanoate + L-Glutamate in the cytosol. Valine transaminase (EC 2.6.1.6), encoded by WP_088254721.1 or WP_088258349.1 or WP_088259307.1.
- 2-Oxoglutarate + L-Isoleucine ⇌ (S)-3-Methyl-2-oxopentanoate + L-Glutamate in the cytosol. Isoleucine transaminase (EC 2.6.1.42), encoded by WP_088254721.1 or WP_088259307.1.
- 2-Oxoglutarate + L-Leucine ⇌ 4-Methyl-2-oxopentanoate + L-Glutamate in the cytosol. Leucine transaminase (EC 2.6.1.67), encoded by WP_088254721.1 or WP_088258349.1.
- 4-Methyl-2-oxopentanoate + L-Glutamate → 2-Oxoglutarate + L-Leucine in the cytosol. Leucine transaminase (irreversible) (EC 2.6.1.67), encoded by WP_088259307.1.
- 3-Carboxy-2-hydroxy-4-methylpentanoate + NAD+ → 3-Carboxy-4-methyl-2-oxopentanoate + H+ + NADH in the cytosol. 3-isopropylmalate dehydrogenase (EC 1.1.1.85), no gene assigned.
- 3-Carboxy-4-methyl-2-oxopentanoate + H+ → 4-Methyl-2-oxopentanoate + CO2 in the cytosol. 2-Oxo-4-methyl-3-carboxypentanoate decarboxylation (EC 1.1.1.85), spontaneous (no gene).
- 3-Carboxy-2-hydroxy-4-methylpentanoate ⇌ 2-Isopropylmaleate + H2O in the cytosol. 3-isopropylmalate dehydratase (EC 4.2.1.33), no gene assigned.
- L-Threonine → 2-Oxobutanoate + Ammonium in the cytosol. L-threonine deaminase (EC 4.3.1.19), encoded by WP_088251756.1 or WP_088252058.1 or WP_088252409.1.
- 2-Oxobutanoate + H+ + Pyruvate → (S)-2-Aceto-2-hydroxybutanoate + CO2 in the cytosol. 2-aceto-2-hydroxybutanoate synthase (EC 2.2.1.6), encoded by WP_088253671.1 and WP_088258326.1.
- (S)-2-Aceto-2-hydroxybutanoate + H+ + NADPH ⇌ (R)-2,3-Dihydroxy-3-methylpentanoate + NADP+ in the cytosol. Ketol-acid reductoisomerase (2-Acetolactate) (EC 1.1.1.86), no gene assigned.
- (R)-2,3-Dihydroxy-3-methylpentanoate → (S)-3-Methyl-2-oxopentanoate + H2O in the cytosol. Dihydroxy-acid dehydratase (2,3-dihydroxy-3-methylpentanoate) (EC 4.2.1.9), encoded by WP_088252227.1 or WP_088252939.1 or WP_088259821.1.